Pathway: Pentose phosphate pathway - Pseudodesulfovibrio mercurii
KEGG pathway ddn00030
Organism: Pseudodesulfovibrio mercurii (Prokaryotes > Bacteria > Thermodesulfobacteriota > Pseudodesulfovibrio)
Projected from a reference pathway through KEGG orthologs, so not all of it need apply to this organism.
Class: Metabolism > Carbohydrate metabolism

The pentose phosphate pathway is a process of glucose turnover that produces NADPH as reducing equivalents and pentoses as essential parts of nucleotides. There are two different phases in the pathway. One is irreversible oxidative phase in which glucose-6P is converted to ribulose-5P by oxidative decarboxylation, and NADPH is generated. The other is reversible non-oxidative phase in which phosphorylated sugars are interconverted to generate xylulose-5P, ribulose-5P, and ribose-5P. Phosphoribosyl pyrophosphate (PRPP) formed from ribose-5P is an activated compound used in the biosynthesis of histidine and purine/pyrimidine nucleotides. This pathway map also shows the Entner-Doudoroff pathway where 6-P-gluconate is dehydrated and then cleaved into pyruvate and glyceraldehyde-3P.

## Pentose phosphate pathway, non-oxidative phase, fructose-6P => ribose-5P (module M00007, complete in this genome)
(1) D-Fructose 6-phosphate + D-Glyceraldehyde 3-phosphate <=> D-Erythrose 4-phosphate + D-Xylulose 5-phosphate (R01067, EC 2.2.1.1). Catalysed by transketolase: DND132_2007.
(2) D-Erythrose 4-phosphate + D-Fructose 6-phosphate <=> Sedoheptulose 7-phosphate + D-Glyceraldehyde 3-phosphate. Sedoheptulose 7-phosphate + D-Glyceraldehyde 3-phosphate <=> D-Erythrose 4-phosphate + D-Fructose 6-phosphate (R08575, EC 2.2.1.2). Catalysed by transaldolase: DND132_2032.
(3) Sedoheptulose 7-phosphate + D-Glyceraldehyde 3-phosphate <=> D-Ribose 5-phosphate + D-Xylulose 5-phosphate (R01641, EC 2.2.1.1). Catalysed by transketolase: DND132_2007.
(4) D-Xylulose 5-phosphate <=> D-Ribulose 5-phosphate. D-Ribulose 5-phosphate <=> D-Xylulose 5-phosphate (R01529, EC 5.1.3.1). Catalysed by ribulose-phosphate 3-epimerase: DND132_3452.
(5) D-Ribulose 5-phosphate <=> D-Ribose 5-phosphate. D-Ribose 5-phosphate <=> D-Ribulose 5-phosphate (R01056, EC 5.3.1.6). Catalysed by ribose 5-phosphate isomerase B: DND132_2006.

## Pentose phosphate pathway (Pentose phosphate cycle) (module M00004, partly present)
(1) beta-D-Glucose 6-phosphate => D-Glucono-1,5-lactone 6-phosphate. Reaction R02736 or R10907. No gene is listed for this step.
(2) D-Glucono-1,5-lactone 6-phosphate => 6-Phospho-D-gluconate. Reaction R02035. No gene is listed for this step.
(3) 6-Phospho-D-gluconate => D-Ribulose 5-phosphate. Reaction R01528 or R10221. No gene is listed for this step.
(4) D-Ribulose 5-phosphate <=> D-Xylulose 5-phosphate. Reaction R01529 (DND132_3452), as in step 4 of module M00007.
(5) From the product of step 3: D-Ribulose 5-phosphate <=> D-Ribose 5-phosphate. Reaction R01056 (DND132_2006), as in step 5 of module M00007.
(6) D-Ribose 5-phosphate + D-Xylulose 5-phosphate <=> Sedoheptulose 7-phosphate + D-Glyceraldehyde 3-phosphate. Reaction R01641 (DND132_2007), as in step 3 of module M00007.
(7) Sedoheptulose 7-phosphate + D-Glyceraldehyde 3-phosphate <=> D-Erythrose 4-phosphate + D-Fructose 6-phosphate. Reaction R08575 (DND132_2032), as in step 2 of module M00007.
(8) D-Erythrose 4-phosphate + D-Xylulose 5-phosphate <=> D-Fructose 6-phosphate + D-Glyceraldehyde 3-phosphate. Reaction R01067 (DND132_2007), as in step 1 of module M00007.
(9) D-Fructose 6-phosphate <=> alpha-D-Glucose 6-phosphate. alpha-D-Glucose 6-phosphate <=> D-Fructose 6-phosphate (R13199, EC 5.3.1.9). Catalysed by glucose-6-phosphate isomerase: DND132_2666.
(10) alpha-D-Glucose 6-phosphate <=> beta-D-Glucose 6-phosphate (R02739, EC 5.3.1.9). Catalysed by glucose-6-phosphate isomerase: DND132_2666.

## Formaldehyde assimilation, ribulose monophosphate pathway (module M00345, partly present)
(1) D-Ribulose 5-phosphate + Formaldehyde <=> D-arabino-Hex-3-ulose 6-phosphate. Reaction R05338. No gene is listed for this step.
(2) D-arabino-Hex-3-ulose 6-phosphate <=> D-Fructose 6-phosphate. Reaction R05339. No gene is listed for this step.
(3) D-Fructose 6-phosphate => D-Fructose 1,6-bisphosphate. ATP + D-Fructose 6-phosphate <=> ADP + D-Fructose 1,6-bisphosphate (R00756, EC 2.7.1.11). Catalysed by 6-phosphofructokinase 1: DND132_2630, DND132_2266.
(4) D-Fructose 1,6-bisphosphate <=> D-Glyceraldehyde 3-phosphate. D-Fructose 1,6-bisphosphate <=> Glycerone phosphate + D-Glyceraldehyde 3-phosphate (R01068, EC 4.1.2.13). Catalysed by fructose-bisphosphate aldolase, class II: DND132_1575; fructose-bisphosphate aldolase, class I: DND132_2151; fructose-bisphosphate aldolase / 2-amino-3,7-dideoxy-D-threo-hept-6-ulosonate synthase: DND132_0792, DND132_3203.

## Further reactions
D-Ribose 5-phosphate <=> 5-Phospho-alpha-D-ribose 1-diphosphate. ATP + D-Ribose 5-phosphate <=> AMP + 5-Phospho-alpha-D-ribose 1-diphosphate (R01049, EC 2.7.6.1). Catalysed by ribose-phosphate pyrophosphokinase: DND132_3178.
D-Glyceraldehyde => D-Glycerate. D-Glyceraldehyde + H2O + Oxidized ferredoxin <=> D-Glycerate + H+ + Reduced ferredoxin (R08571, EC 1.2.7.5). Catalysed by aldehyde:ferredoxin oxidoreductase: DND132_2371, DND132_2395, DND132_0701, DND132_1018, DND132_1032, DND132_2851, DND132_1380.
D-Fructose 1,6-bisphosphate => D-Fructose 6-phosphate. D-Fructose 1,6-bisphosphate + H2O <=> D-Fructose 6-phosphate + Orthophosphate (R00762, EC 3.1.3.11). Catalysed by fructose-1,6-bisphosphatase II: DND132_2008; fructose-1,6-bisphosphatase I: DND132_0262.
alpha-D-Glucose 6-phosphate <=> beta-D-Fructose 6-phosphate (R02740, EC 5.3.1.9). Catalysed by glucose-6-phosphate isomerase: DND132_2666.
alpha-D-Ribose 1-phosphate <=> D-Ribose 5-phosphate (R01057, EC 5.4.2.2, 5.4.2.7). Catalysed by phosphopentomutase: DND132_2353; phosphomannomutase / phosphoglucomutase: DND132_1316.
2-Deoxy-D-ribose 1-phosphate <=> 2-Deoxy-D-ribose 5-phosphate (R02749, EC 5.4.2.7). Catalysed by phosphopentomutase: DND132_2353.
2-Deoxy-D-ribose 5-phosphate <=> D-Glyceraldehyde 3-phosphate. 2-Deoxy-D-ribose 5-phosphate <=> D-Glyceraldehyde 3-phosphate + Acetaldehyde (R01066, EC 4.1.2.4). Catalysed by deoxyribose-phosphate aldolase: DND132_2355.
D-Ribose 1,5-bisphosphate => 5-Phospho-alpha-D-ribose 1-diphosphate. D-Ribose 1,5-bisphosphate + ATP <=> 5-Phospho-alpha-D-ribose 1-diphosphate + ADP (R06836, EC 2.7.4.23). Catalysed by ribose 1,5-bisphosphokinase: DND132_2235.

## Compounds on the reference map, across all species
Pyruvate; D-Glucose; D-Fructose 6-phosphate; D-Ribose 5-phosphate; D-Glyceraldehyde 3-phosphate; 5-Phospho-alpha-D-ribose 1-diphosphate; D-Ribose; 3-Phospho-D-glycerate; D-Glucono-1,5-lactone; D-Ribulose 5-phosphate; 2-Dehydro-3-deoxy-D-gluconate; beta-D-Glucose; D-Xylulose 5-phosphate; D-Gluconic acid; D-Glycerate; D-Erythrose 4-phosphate; 6-Phospho-D-gluconate; D-Fructose 1,6-bisphosphate; D-Glyceraldehyde; alpha-D-Ribose 1-phosphate; 2-Phospho-D-glycerate; alpha-D-Glucose 6-phosphate; 2-Deoxy-D-ribose 1-phosphate; 2-Deoxy-D-ribose 5-phosphate; D-Ribose 1,5-bisphosphate; beta-D-Glucose 6-phosphate; D-Ribulose 1,5-bisphosphate; 6-Phospho-2-dehydro-D-gluconate; D-Glucono-1,5-lactone 6-phosphate; Deoxyribose; Sedoheptulose; 2-Amino-2-deoxy-D-gluconate; 2-Dehydro-3-deoxy-6-phospho-D-gluconate; Sedoheptulose 7-phosphate; D-arabino-Hex-3-ulose 6-phosphate; 2-Keto-D-gluconic acid; D-Glucosaminate-6-phosphate

## Modules complete in this genome
PRPP biosynthesis, ribose-5P => PRPP (M00005)
Pentose phosphate pathway, non-oxidative phase, fructose-6P => ribose-5P (M00007)

## Related pathways
Glycolysis / Gluconeogenesis; Pentose and glucuronate interconversions; Galactose metabolism; Purine metabolism; Pyrimidine metabolism; Histidine metabolism; Glyoxylate and dicarboxylate metabolism; Vitamin B6 metabolism
